Organism: Sulfurihydrogenibium yellowstonense SS-5. Proteins placed by automatic annotation (unreviewed entries).

Sub-pathway: glycine from L-serine
Step 1 of 1: glycine hydroxymethyltransferase (EC 2.1.2.1). Genes: glyA (SULYE_1013, C4FKB3)
  (6R)-5,10-methylene-5,6,7,8-tetrahydrofolate + glycine + H2O = (6S)-5,6,7,8-tetrahydrofolate + L-serine [RHEA:15481]

Pathway: glycine biosynthesis (amino-acid biosynthesis) in Sulfurihydrogenibium yellowstonense SS-5.
